MapMan bin: Protein translocation > nucleus > nucleocytoplasmic transport > nuclear pore complex (NPC) > nuclear basket > nucleoporin (NUP50)
Species: Saccharum spontaneum
Database: MapMan bin assignment (PLAZA 5.0)
Identifier: 23.5.1.1.5.1
Parent bin: Protein translocation > nucleus > nucleocytoplasmic transport > nuclear pore complex (NPC) > nuclear basket

Genes assigned to this bin (10):
Sspon.03G0040670-1C, Sspon.03G0008300-4D, Sspon.03G0008300-2B, Sspon.07G0012910-1T, Sspon.03G0008300-1A, Sspon.07G0012910-1P, Sspon.03G0008300-3C, Sspon.07G0012910-1A, Sspon.07G0012910-3C, Sspon.03G0008300-1T
